MapMan bin: Phytohormone action > signalling peptides > NCRP (non-cysteine-rich-peptide) category > DVL/ROT-peptide activity
Species: Dioscorea dumetorum
Database: MapMan bin assignment (PLAZA 5.0)
Identifier: 11.10.1.6
Parent bin: Phytohormone action > signalling peptides > NCRP (non-cysteine-rich-peptide) category
Child terms with annotated genes: Phytohormone action > signalling peptides > NCRP (non-cysteine-rich-peptide) category > DVL/ROT-peptide activity > DVL/RTFL-precursor polypeptide (3)

Phytohormone action > signalling peptides > NCRP (non-cysteine-rich-peptide) category > DVL/ROT-peptide activity > DVL/RTFL-precursor polypeptide (3):
- DDU059G0271
- DDU539G0086
- DDU188G0024
